MapMan bin: Photosynthesis > carbon dioxide-bicarbonate interconversion > beta-type carbonic anhydrase
Species: Cenchrus purpureus
Database: MapMan bin assignment (PLAZA 5.0)
Identifier: 1.5.2
Parent bin: Photosynthesis > carbon dioxide-bicarbonate interconversion

Genes assigned to this bin (10):
- GWHGAORA007869
- GWHGAORA029507
- GWHGAORA032290
- GWHGAORA032291
- GWHGAORA044037
- GWHGAORA044038
- GWHGAORA044039
- GWHGAORA044078
- GWHGAORA047900
- GWHGAORA051168
